5-methoxycarbonylmethyl-2-thiouridine-tRNA biosynthesis in Cyphomyrmex costatus

Class: tRNA modification. Proteins placed by automatic annotation (unreviewed entries).

Member: tRNA carboxymethyluridine synthase (EC 2.3.1.311). Genes: ALC62_14177 (A0A195C514)
  uridine(34) in tRNA + acetyl-CoA + S-adenosyl-L-methionine + H2O = 5-(carboxymethyl)uridine(34) in tRNA + 5'-deoxyadenosine + L-methionine + CoA + 2 H(+) [RHEA:61020]
Other members. Genes: ALC62_15269 (A0A151I7G9), ALC62_14769 (A0A151I8E5), ALC62_10322 (A0A151IE53), ALC62_06858 (A0A151IIE4), ALC62_02174 (A0A151IN99), ALC62_12848 (A0A195C8I0), ALC62_09780 (A0A195CH73), ALC62_04796 (A0A195CU29)
